One subsystem of phaeogem Pleurocladia lacustris, a genome-scale metabolic model of Pleurocladia lacustris: 3 reactions and 2 genes.

- L-proline + an electron-transfer quinone => an electron-transfer quinol + H+ + (S)-1-pyrroline-5-carboxylate in the cytosol. RXN-14903, encoded by P_lacustris_contig1886_5186_1.
- H+ + H2O + (S)-1-pyrroline-5-carboxylate <=> L-glutamate-5-semialdehyde in the cytosol. L-glutamate 5-semialdehyde dehydratase (spontaneous), no gene assigned.
- L-glutamate-5-semialdehyde + H2O + NAD+ => L-glutamate + NADH + 2 H+ in the cytosol. L-Glutamate 5-semialdehyde:NAD+ oxidoreductase, encoded by P_lacustris_contig1139_1097_1.

Subsystem: L-proline degradation I